Organism: Triticum turgidum
Source: MapMan bin assignment (PLAZA 5.0)

Genes assigned to this bin (8):
TRITD5Av1G028510, TRITD7Av1G246870, TRITD5Av1G021750, TRITD5Bv1G021980, TRITD5Bv1G028530, TRITD7Bv1G194740, TRITD6Av1G048050, TRITD6Bv1G060460

MapMan bin: External stimuli response > temperature > cold response > cold-responsive protein kinase (CRPK)
Identifier: 26.4.3.3
Parent bin: External stimuli response > temperature > cold response
